Nitrogen metabolism in Lelliottia amnigena
Subsystem of Lelliottia_amnigena_S32_bc32_testmultiplegenomes (TheMEMOLab/SalmonMicrobialGenomeAtlas_SMGA), a genome-scale metabolic model of Lelliottia amnigena. It holds 6 reactions and 15 genes.
The model file names no subsystems; reactions are grouped by the subsystem or pathway that their identifiers have in BiGG, VMH, KEGG or MetaCyc, so a group may be only a fragment of its pathway.

- H+ + Bicarbonate <=> H2O + CO2 in the cytosol. carbonate hydro lyase carbon dioxide forming (EC 4.2.1.1), encoded by (Lelliottia_amnigena_S32_bc32__testmultiplegenomes.RAST.CDS.369 or Lelliottia_amnigena_S32_bc32__testmultiplegenomes.RAST.CDS.370 or Lelliottia_amnigena_S32_bc32__testmultiplegenomes.RAST.CDS.1719) or Lelliottia_amnigena_S32_bc32__testmultiplegenomes.RAST.CDS.3272.
- H2O + Ammonium + NAD+ <=> 2 H+ + NADH + hdxlamn in the cytosol. ammonia NAD plus oxidoreductase (EC 1.7.1.10, 1.7.99.1), encoded by Lelliottia_amnigena_S32_bc32__testmultiplegenomes.RAST.CDS.943 or Lelliottia_amnigena_S32_bc32__testmultiplegenomes.RAST.CDS.942.
- 5 H+ + 3 NADH + Nitrite => 2 H2O + Ammonium + 3 NAD+ in the cytosol. NIRBD RXNc (EC 1.6.6.-, 1.7.1.15, 1.7.1.4), encoded by Lelliottia_amnigena_S32_bc32__testmultiplegenomes.RAST.CDS.3150 and (Lelliottia_amnigena_S32_bc32__testmultiplegenomes.RAST.CDS.5218 or Lelliottia_amnigena_S32_bc32__testmultiplegenomes.RAST.CDS.5219 or Lelliottia_amnigena_S32_bc32__testmultiplegenomes.RAST.CDS.5216 or Lelliottia_amnigena_S32_bc32__testmultiplegenomes.RAST.CDS.5217) and (Lelliottia_amnigena_S32_bc32__testmultiplegenomes.RAST.CDS.5214 or Lelliottia_amnigena_S32_bc32__testmultiplegenomes.RAST.CDS.3151 or Lelliottia_amnigena_S32_bc32__testmultiplegenomes.RAST.CDS.5215).
- 5 H+ + 3 NADPH + Nitrite => 2 H2O + Ammonium + 3 NADP+ in the cytosol. Nitrite reductase NADPH (EC 1.7.1.4), encoded by Lelliottia_amnigena_S32_bc32__testmultiplegenomes.RAST.CDS.3150 or (Lelliottia_amnigena_S32_bc32__testmultiplegenomes.RAST.CDS.3151 or Lelliottia_amnigena_S32_bc32__testmultiplegenomes.RAST.CDS.5215 or Lelliottia_amnigena_S32_bc32__testmultiplegenomes.RAST.CDS.5214).
- H+ + NADH + 2 Nitric oxide => H2O + NAD+ + Nitrous oxide in the cytosol. nitrous oxide NAD plus oxidoreductase (EC 1.7.1.14), encoded by Lelliottia_amnigena_S32_bc32__testmultiplegenomes.RAST.CDS.3985.
- 2 H+ + cbmt => CO2 + Ammonium in the cytosol. carbamate hydro lyase (EC 3.5.1.110, 4.2.1.104), encoded by unknown gene.

Genes: Lelliottia_amnigena_S32_bc32__testmultiplegenomes.RAST.CDS.369, Lelliottia_amnigena_S32_bc32__testmultiplegenomes.RAST.CDS.370, Lelliottia_amnigena_S32_bc32__testmultiplegenomes.RAST.CDS.1719, Lelliottia_amnigena_S32_bc32__testmultiplegenomes.RAST.CDS.3272, Lelliottia_amnigena_S32_bc32__testmultiplegenomes.RAST.CDS.943, Lelliottia_amnigena_S32_bc32__testmultiplegenomes.RAST.CDS.942, Lelliottia_amnigena_S32_bc32__testmultiplegenomes.RAST.CDS.3150, Lelliottia_amnigena_S32_bc32__testmultiplegenomes.RAST.CDS.5218, Lelliottia_amnigena_S32_bc32__testmultiplegenomes.RAST.CDS.5219, Lelliottia_amnigena_S32_bc32__testmultiplegenomes.RAST.CDS.5216, Lelliottia_amnigena_S32_bc32__testmultiplegenomes.RAST.CDS.5217, Lelliottia_amnigena_S32_bc32__testmultiplegenomes.RAST.CDS.5214, Lelliottia_amnigena_S32_bc32__testmultiplegenomes.RAST.CDS.3151, Lelliottia_amnigena_S32_bc32__testmultiplegenomes.RAST.CDS.5215, Lelliottia_amnigena_S32_bc32__testmultiplegenomes.RAST.CDS.3985